One subsystem of EMBL GEMs Ileibacterium massiliense Marseille P3115, a genome-scale metabolic model of Ileibacterium massiliense Marseille P3115: 14 reactions and 16 genes.
The model file names no subsystems; reactions are grouped by the subsystem or pathway that their identifiers have in BiGG, VMH, KEGG or MetaCyc, so a group may be only a fragment of its pathway.

reaction | equation | compartment | EC | gene rule | PMID
3-deoxy-D-arabino-heptulosonate 7-phosphate synthetase | D-Erythrose 4-phosphate + H2O + Phosphoenolpyruvate -> 2-Dehydro-3-deoxy-D-arabino-heptonate 7-phosphate + Phosphate | cytosol | 2.5.1.54 | WP_071131966.1 | -
3-dehydroquinate synthase | 2-Dehydro-3-deoxy-D-arabino-heptonate 7-phosphate -> 3-Dehydroquinate + Phosphate | cytosol | 4.2.3.4 | WP_071132638.1 | -
3-dehydroquinate dehydratase, irreversible | 3-Dehydroquinate -> 3-Dehydroshikimate + H2O | cytosol | 4.2.1.10 | WP_071131968.1 | -
Shikimate dehydrogenase | 3-Dehydroshikimate + H+ + NADPH <-> NADP+ + Shikimate | cytosol | 1.1.1.282 | WP_071131967.1 | -
Shikimate kinase | ATP + Shikimate -> ADP + H+ + Shikimate 5-phosphate | cytosol | 2.7.1.71 | - | -
3-phosphoshikimate 1-carboxyvinyltransferase | Phosphoenolpyruvate + Shikimate 5-phosphate <-> 5-O-(1-Carboxyvinyl)-3-phosphoshikimate + Phosphate | cytosol | 2.5.1.19 | WP_083377422.1 | -
Chorismate synthase | 5-O-(1-Carboxyvinyl)-3-phosphoshikimate -> Chorismate + Phosphate | cytosol | 4.2.3.5 | WP_071132640.1 | -
Chorismate mutase | Chorismate -> Prephenate | cytosol | 5.4.99.5 | WP_071131966.1 or WP_071132766.1 | -
Prephenate dehydratase | H+ + Prephenate -> CO2 + H2O + Phenylpyruvate | cytosol | 4.2.1.91 | - | -
Indolepyruvate ferredoxin oxidoreductase (phenylpyvurate) | CoA + Phenylpyruvate + Ferredoxin (oxidized form 4:2) <-> CO2 + H+ + Phenylacetyl-CoA + Ferredoxin (reduced form 4:2) | cytosol | - | (WP_071132269.1 and WP_071132270.1) or (WP_071132435.1 and WP_071132809.1 and WP_071132810.1 and WP_071132811.1) | -
Indolepyruvate ferredoxin oxidoreductase (hydroxyphenylpyvurate) | 3-(4-Hydroxyphenyl)pyruvate + CoA + Ferredoxin (oxidized form 4:2) <-> CO2 + H+ + 4 Hydroxyphenylacetyl CoA C29H42N7O18P3S + Ferredoxin (reduced form 4:2) | cytosol | - | (WP_071132269.1 and WP_071132270.1) or (WP_071132435.1 and WP_071132809.1 and WP_071132810.1 and WP_071132811.1) | -
Phenylalanine transaminase | 2-Oxoglutarate + L-Phenylalanine <-> L-Glutamate + Phenylpyruvate | cytosol | 2.6.1.9 | WP_071132355.1 or WP_071132445.1 or WP_071132780.1 | -
Tyrosine transaminase | 2-Oxoglutarate + L-Tyrosine <-> 3-(4-Hydroxyphenyl)pyruvate + L-Glutamate | cytosol | 2.6.1.1, 2.6.1.5, 2.6.1.57 | WP_071132355.1 or WP_071132780.1 | -
Indole 3 pyruvate decarboxylase | H+ + Indolepyruvate <-> CO2 + Indole 3 acetaldehyde | cytosol | 4.1.1.74 | - | -

Subsystem: Tyrosine, Tryptophan, and Phenylalanine Metabolism